# A6KRK7
Organism: Rattus norvegicus (translated from human by orthology)
Evidence: text mining, prediction, high-throughput screens or automatic expansion of pathway diagrams; not curated as such by hand
Identifier: A6KRK7

Text-mined or predicted regulation:
- Transcription factors without a cited paper, each regulates transcription of A6KRK7: Gata2, Suz12 [ENCODE-proximal]